# Potri.010G181000 targets (part 6 of 8)

Organism: Populus trichocarpa
Source: PlantRegMap
Method: promoter scan with the factor's binding motif, no further support

Genes with the motif in their promoter, continued:
Potri.006G038400, Potri.008G116100, Potri.002G164300, Potri.003G153000, Potri.007G022200, Potri.008G209000, Potri.018G111400, Potri.013G014100, Potri.009G119100, Potri.006G062800, Potri.002G192400, Potri.001G238800, Potri.004G209500, Potri.007G114800, Potri.003G147800, Potri.009G010200, Potri.017G094300, Potri.006G181800, Potri.001G276400, Potri.002G129300, Potri.005G150000, Potri.008G054200, Potri.013G154300, Potri.001G217600, Potri.008G126100,
Potri.011G066600, Potri.005G029400, Potri.008G122600, Potri.018G088700, Potri.010G243100, Potri.002G027100, Potri.012G076100, Potri.007G053800, Potri.002G016200, Potri.004G044700, Potri.012G105800, Potri.001G188900, Potri.003G124400, Potri.001G346100, Potri.001G001200, Potri.001G431800, Potri.015G090800, Potri.014G153600, Potri.010G250700, Potri.019G005500, Potri.016G081400, Potri.006G184900, Potri.008G045400, Potri.014G001400, Potri.002G026900,
Potri.008G020800, Potri.005G044300, Potri.014G175000, Potri.004G167200, Potri.006G031200, Potri.010G113300, Potri.003G158700, Potri.017G154900, Potri.007G121900, Potri.001G365800, Potri.001G323400, Potri.018G067800, Potri.001G288800, Potri.002G010000, Potri.011G025800, Potri.015G056600, Potri.007G130800, Potri.001G280700, Potri.018G042100, Potri.015G063700, Potri.019G062200, Potri.010G185000, Potri.017G012800, Potri.012G045600, Potri.007G026500,
Potri.011G118800, Potri.003G114900, Potri.004G009000, Potri.002G083100, Potri.T105400, Potri.015G001000, Potri.003G079600, Potri.013G080100, Potri.006G049600, Potri.014G107300, Potri.015G068300, Potri.019G131600, Potri.007G041300, Potri.006G045900, Potri.002G081500, Potri.004G095800, Potri.003G181700, Potri.002G031800, Potri.014G165700, Potri.003G070500, Potri.013G065600, Potri.002G076600, Potri.003G075400, Potri.005G101900, Potri.005G089800,
Potri.015G090000, Potri.006G142500, Potri.005G201400, Potri.002G159400, Potri.018G071300, Potri.006G134200, Potri.010G091700, Potri.009G161300, Potri.014G080300, Potri.008G190900, Potri.018G061300, Potri.002G043900, Potri.014G124900, Potri.006G138400, Potri.T103100, Potri.002G185800, Potri.005G234400, Potri.015G059600, Potri.004G062400, Potri.T085200, Potri.004G067000, Potri.016G119700, Potri.010G049700, Potri.019G033300, Potri.008G218700,
Potri.006G117900, Potri.T154100, Potri.005G150100, Potri.004G207700, Potri.003G119000, Potri.006G077900, Potri.005G168600, Potri.011G144900, Potri.001G424900, Potri.005G110900, Potri.006G165600, Potri.013G146000, Potri.011G034300, Potri.011G075500, Potri.001G056000, Potri.009G157900, Potri.008G180000, Potri.010G205600, Potri.004G058100, Potri.018G010500, Potri.012G084000, Potri.004G098400, Potri.005G147600, Potri.018G033100, Potri.014G089800,
Potri.002G201900, Potri.012G119200, Potri.005G126400, Potri.012G034700, Potri.T149800, Potri.011G123900, Potri.014G097900, Potri.004G062300, Potri.006G167700, Potri.013G090500, Potri.007G026400, Potri.019G080200, Potri.014G080500, Potri.002G053400, Potri.015G048700, Potri.001G428200, Potri.001G323100, Potri.T082100, Potri.016G050200, Potri.015G103100, Potri.003G194300, Potri.009G116700, Potri.010G171000, Potri.017G012200, Potri.004G206700,
Potri.002G124100, Potri.005G256500, Potri.004G187700, Potri.006G118000, Potri.008G142600, Potri.011G009600, Potri.017G038000, Potri.002G003600, Potri.019G014000, Potri.017G023300, Potri.005G135600, Potri.004G014600, Potri.006G243800, Potri.013G058900, Potri.016G141700, Potri.001G238000, Potri.006G071400, Potri.015G063600, Potri.005G012000, Potri.016G138700, Potri.019G125600, Potri.011G132900, Potri.008G164800, Potri.014G130500, Potri.013G067400,
Potri.001G353800, Potri.001G254100, Potri.018G051900, Potri.005G008400, Potri.006G161300, Potri.006G056600, Potri.001G320600, Potri.005G055900, Potri.014G155600, Potri.001G111900, Potri.008G047300, Potri.015G091700, Potri.011G044800, Potri.019G072800, Potri.012G103100, Potri.018G101900, Potri.005G218100, Potri.006G240800, Potri.014G172700, Potri.005G127500, Potri.017G099300, Potri.002G113800, Potri.007G057100, Potri.002G021900, Potri.001G407700,
Potri.001G313800, Potri.012G003800, Potri.008G100300, Potri.005G247100, Potri.009G165400, Potri.001G174300, Potri.005G208300, Potri.006G134800, Potri.002G227100, Potri.005G175900, Potri.018G148100, Potri.006G072500, Potri.006G199700, Potri.003G045900, Potri.005G119400, Potri.002G171500, Potri.013G096900, Potri.019G074400, Potri.001G352600, Potri.011G092000, Potri.016G121500, Potri.008G002900, Potri.013G120400, Potri.T051500, Potri.T111300,
Potri.013G119700, Potri.013G155600, Potri.006G269400, Potri.005G047700, Potri.002G218700, Potri.008G122800, Potri.009G024800, Potri.008G139500, Potri.001G434000, Potri.003G020700, Potri.005G066600, Potri.T099200, Potri.007G139700, Potri.010G246400, Potri.006G061700, Potri.005G038200, Potri.002G090000, Potri.019G109900, Potri.010G237100, Potri.011G056900, Potri.008G147500, Potri.019G020700, Potri.001G231500, Potri.015G140100, Potri.001G386100,
Potri.019G036700, Potri.003G180200, Potri.001G210200, Potri.010G219800, Potri.014G122300, Potri.017G146800, Potri.014G121200, Potri.008G041600, Potri.003G168800, Potri.009G021400, Potri.008G194000, Potri.010G108800, Potri.006G143100, Potri.006G032900, Potri.010G231300, Potri.005G021100, Potri.008G162700, Potri.004G235100, Potri.002G217200, Potri.002G218300, Potri.018G037700, Potri.T010300, Potri.012G075900, Potri.001G467200, Potri.009G097900,
Potri.002G181200, Potri.009G066000, Potri.004G054900, Potri.019G016400, Potri.014G109100, Potri.001G132200, Potri.012G102500, Potri.013G059900, Potri.001G289100, Potri.019G055300, Potri.002G071400, Potri.019G086100, Potri.013G070200, Potri.003G133800, Potri.011G012900, Potri.011G121800, Potri.001G276600, Potri.019G044800, Potri.004G184000, Potri.013G144400, Potri.018G055700, Potri.009G018200, Potri.001G245300, Potri.014G102400, Potri.005G058500,
Potri.007G123700, Potri.006G218400, Potri.006G078900, Potri.002G227500, Potri.017G003900, Potri.002G133600, Potri.009G040500, Potri.001G393500, Potri.005G242500, Potri.003G158300, Potri.004G063500, Potri.T070100, Potri.006G029900, Potri.018G009100, Potri.004G160300, Potri.002G007500, Potri.002G016500, Potri.017G052800, Potri.001G404900, Potri.005G091600, Potri.011G022400, Potri.018G019600, Potri.001G436800, Potri.002G135300, Potri.007G101900,
Potri.003G179100, Potri.015G089800, Potri.001G182900, Potri.007G037100, Potri.017G076600, Potri.002G087800, Potri.004G100700, Potri.004G188300, Potri.001G156300, Potri.011G158000, Potri.008G165400, Potri.005G235900, Potri.001G386000, Potri.015G026100, Potri.005G124100, Potri.003G121800, Potri.001G263000, Potri.011G087100, Potri.006G091100, Potri.019G131400, Potri.010G014900, Potri.001G439200, Potri.005G240600, Potri.003G104700, Potri.001G263400,
Potri.008G132400, Potri.010G038800, Potri.018G038100, Potri.016G045600, Potri.010G245100, Potri.005G101500, Potri.T113200, Potri.007G001900, Potri.004G045200, Potri.009G122900, Potri.006G036700, Potri.010G158900, Potri.005G218500, Potri.002G177700, Potri.002G139900, Potri.015G047500, Potri.016G032900, Potri.005G148100, Potri.012G133100, Potri.014G025500, Potri.011G098100, Potri.001G347500, Potri.016G105700, Potri.001G220400, Potri.T131600,
Potri.009G159700, Potri.001G404000, Potri.013G018900, Potri.001G157200, Potri.012G096600, Potri.010G043900, Potri.004G040100, Potri.015G145000, Potri.008G118600, Potri.013G017700, Potri.001G179000, Potri.001G073400, Potri.001G050700, Potri.006G067800, Potri.008G221400, Potri.011G049600, Potri.003G202300, Potri.016G049200, Potri.004G079800, Potri.010G210600, Potri.010G062000, Potri.012G070600, Potri.002G231200, Potri.011G021700, Potri.014G050400,
Potri.016G143500, Potri.002G006400, Potri.019G051900, Potri.008G114700, Potri.001G462600, Potri.017G013300, Potri.012G030200, Potri.017G099700, Potri.008G181200, Potri.005G169100, Potri.014G197500, Potri.005G253700, Potri.015G027500, Potri.008G179900, Potri.016G091400, Potri.012G017800, Potri.010G254100, Potri.008G144700, Potri.001G360200, Potri.001G424200, Potri.011G042100, Potri.005G225600, Potri.003G011900, Potri.011G099800, Potri.007G042500,
Potri.009G023000, Potri.003G041000, Potri.014G070300, Potri.010G253900, Potri.007G046300, Potri.018G124700, Potri.006G051300, Potri.011G020700, Potri.011G071300, Potri.001G348500, Potri.012G041900, Potri.010G065900, Potri.013G150300, Potri.003G064900, Potri.016G034600, Potri.005G204400, Potri.014G104300, Potri.004G186400, Potri.001G435600, Potri.010G005000, Potri.005G191000, Potri.009G007500, Potri.002G200300, Potri.015G099600, Potri.015G022300,
Potri.018G062900, Potri.012G053600, Potri.008G072700, Potri.001G053900, Potri.002G006900, Potri.016G072100, Potri.008G048000, Potri.T004800, Potri.005G067400, Potri.013G075300, Potri.003G053300, Potri.013G151100, Potri.003G145800, Potri.014G155500, Potri.008G056600, Potri.004G194700, Potri.012G123900, Potri.005G052200, Potri.019G090300, Potri.017G094900, Potri.T061000, Potri.014G082500, Potri.016G033200, Potri.009G166500, Potri.017G143500,
Potri.015G025000, Potri.001G248900, Potri.016G060200, Potri.003G081000, Potri.016G100600, Potri.010G129900, Potri.019G129900, Potri.017G144000, Potri.001G350000, Potri.019G082800, Potri.019G004000, Potri.014G108100, Potri.017G047800, Potri.011G061300, Potri.003G173800, Potri.010G180400, Potri.016G105800, Potri.010G019300, Potri.015G001800, Potri.015G122700, Potri.013G052500, Potri.006G125500, Potri.008G058000, Potri.005G066300, Potri.003G198500,
Potri.018G028500, Potri.012G133600, Potri.019G063400, Potri.009G046000, Potri.003G200000, Potri.009G156600, Potri.006G140400, Potri.015G013900, Potri.001G306600, Potri.008G098400, Potri.T117900, Potri.T101000, Potri.003G219900, Potri.006G255900, Potri.005G238900, Potri.015G146000, Potri.010G176300, Potri.003G136300, Potri.014G119200, Potri.003G089900, Potri.009G168200, Potri.005G169500, Potri.019G109000, Potri.017G110000, Potri.008G174900,
Potri.008G084800, Potri.005G005500, Potri.010G028900, Potri.005G182500, Potri.003G063200, Potri.T014600, Potri.001G327800, Potri.014G127000, Potri.005G035600, Potri.001G041200, Potri.018G074400, Potri.007G000300, Potri.003G094900, Potri.019G060900, Potri.001G180600, Potri.004G224200, Potri.006G053500, Potri.007G124600, Potri.014G152400, Potri.016G079100, Potri.017G023200, Potri.014G023300, Potri.005G048600, Potri.014G079200, Potri.002G067400,
Potri.T070200, Potri.003G192700, Potri.001G015500, Potri.015G131200, Potri.007G111200, Potri.001G451500, Potri.012G119800, Potri.008G112700, Potri.005G021900, Potri.005G192300, Potri.002G063800, Potri.008G173200, Potri.012G006500, Potri.017G050700, Potri.011G025100, Potri.003G132000, Potri.004G074800, Potri.002G197900, Potri.006G258100, Potri.014G110200, Potri.011G087400, Potri.006G015100, Potri.003G123100, Potri.003G166500, Potri.008G095700,
Potri.010G154000, Potri.003G171800, Potri.013G048500, Potri.015G134600, Potri.001G429800, Potri.010G103000, Potri.011G079100, Potri.019G018400, Potri.013G092500, Potri.001G130300, Potri.002G015500, Potri.011G077200, Potri.001G296700, Potri.017G045700, Potri.011G024500, Potri.009G052400, Potri.004G166100, Potri.004G053500, Potri.001G197500, Potri.006G208900, Potri.T106900, Potri.T081600, Potri.T081900, Potri.012G089200, Potri.014G175900,
Potri.014G097000, Potri.005G133800, Potri.001G281100, Potri.017G139200, Potri.010G153100, Potri.003G200300, Potri.011G083100, Potri.001G123700, Potri.004G064500, Potri.018G120500, Potri.017G113200, Potri.001G009600, Potri.014G108600, Potri.001G403900, Potri.015G051900, Potri.011G092700, Potri.004G185300, Potri.006G019200, Potri.005G028500, Potri.002G137900, Potri.019G073700, Potri.018G131900, Potri.004G200600, Potri.001G425800, Potri.005G017400,
Potri.018G052100, Potri.001G066800, Potri.001G193100, Potri.003G089800, Potri.008G149900, Potri.006G263800, Potri.001G372900, Potri.014G195300, Potri.005G004700, Potri.019G129800, Potri.015G025700, Potri.002G185500, Potri.014G143400, Potri.004G004400, Potri.009G163800, Potri.012G132600, Potri.013G157500, Potri.003G012300, Potri.004G116400, Potri.018G007300, Potri.002G220200, Potri.017G103800, Potri.010G156000, Potri.001G148300, Potri.006G045700,
Potri.008G225100, Potri.005G249400, Potri.006G068400, Potri.005G146900, Potri.019G095800, Potri.018G025000, Potri.004G179900, Potri.012G024500, Potri.002G026700, Potri.004G098600, Potri.001G018300, Potri.004G203800, Potri.001G397900, Potri.014G056900, Potri.009G143800, Potri.014G054300, Potri.019G129000, Potri.015G088900, Potri.005G151200, Potri.015G060500, Potri.010G122700, Potri.017G046700, Potri.009G103500, Potri.004G035000, Potri.010G149100,
Potri.014G044000, Potri.006G128800, Potri.012G096400, Potri.004G129000, Potri.008G010500, Potri.005G144100, Potri.011G024600, Potri.006G223500, Potri.014G116600, Potri.006G120800, Potri.014G065600, Potri.T031900, Potri.010G173800, Potri.006G131000, Potri.001G327900, Potri.003G112700, Potri.004G119000, Potri.001G184300, Potri.011G078000, Potri.008G131400, Potri.018G072900, Potri.010G197700, Potri.018G029300, Potri.010G066700, Potri.001G312900,
Potri.012G132500, Potri.016G053300, Potri.008G194200, Potri.012G053200, Potri.013G032300, Potri.013G132400, Potri.018G122800, Potri.001G381900, Potri.002G206400, Potri.016G106600, Potri.002G111300, Potri.T063700, Potri.010G020500, Potri.012G046300, Potri.005G173500, Potri.016G046100, Potri.010G205400, Potri.010G213800, Potri.004G137100, Potri.001G172600, Potri.018G021600, Potri.019G098200, Potri.004G040900, Potri.009G090600, Potri.017G135500,
Potri.004G081100, Potri.011G082300, Potri.014G070400, Potri.001G204500, Potri.010G056700, Potri.018G007100, Potri.018G058800, Potri.001G002000, Potri.T147700, Potri.008G074000, Potri.001G027800, Potri.016G138300, Potri.019G124500, Potri.016G045800, Potri.T118400, Potri.T004700, Potri.006G074500, Potri.018G070700, Potri.010G046600, Potri.006G213500, Potri.001G095600, Potri.003G186700, Potri.001G207100, Potri.010G196100, Potri.T078400,
Potri.001G180300, Potri.008G096400, Potri.001G033800, Potri.001G430500, Potri.006G069900, Potri.015G003300, Potri.008G213600, Potri.001G452800, Potri.001G039200, Potri.004G225300, Potri.011G028100, Potri.012G141200, Potri.001G140200, Potri.010G209500, Potri.017G071100, Potri.001G087200, Potri.008G130200, Potri.016G132300, Potri.001G026600, Potri.009G079800, Potri.001G132500, Potri.002G066700, Potri.005G181300, Potri.003G130100, Potri.003G164300,
Potri.014G159500, Potri.001G409000, Potri.004G176800, Potri.012G101400, Potri.016G079200, Potri.001G153100, Potri.013G145900, Potri.019G088100, Potri.001G414400, Potri.006G275400, Potri.019G053900, Potri.010G210400, Potri.001G337100, Potri.005G060900, Potri.001G046200, Potri.018G089800, Potri.T064700, Potri.001G313900, Potri.008G172700, Potri.015G064900, Potri.002G168700, Potri.010G246000, Potri.018G058900, Potri.006G232500, Potri.005G227100,
Potri.001G008900, Potri.018G108500, Potri.008G216800, Potri.006G133900, Potri.010G172400, Potri.005G075600, Potri.001G078100, Potri.T142200, Potri.005G149600, Potri.003G061900, Potri.008G213700, Potri.006G106800, Potri.003G143500, Potri.010G107200, Potri.T175300, Potri.015G035500, Potri.001G122700, Potri.008G209800, Potri.013G045700, Potri.005G030700, Potri.001G148500, Potri.001G327200, Potri.019G104300, Potri.006G064000, Potri.017G124200,
Potri.001G348400, Potri.011G078300, Potri.002G057300, Potri.T086100, Potri.006G059700, Potri.010G133500, Potri.002G219000, Potri.006G233400, Potri.007G089400, Potri.008G062900, Potri.014G029200, Potri.013G070900, Potri.007G068000, Potri.002G084600, Potri.018G079500, Potri.002G244800, Potri.001G392400, Potri.004G016300, Potri.009G019900, Potri.001G102900, Potri.010G130300, Potri.016G046400, Potri.017G087500, Potri.003G071600, Potri.007G061700,
Potri.019G132700, Potri.015G035400, Potri.004G065000, Potri.006G015900, Potri.010G177300, Potri.007G067500, Potri.005G101000, Potri.018G115000, Potri.006G274600, Potri.T113900, Potri.018G052200, Potri.001G182200, Potri.011G037600, Potri.009G126600, Potri.008G085500, Potri.017G079300, Potri.002G045500, Potri.002G044600, Potri.008G166900, Potri.002G249000, Potri.006G168400, Potri.T114000, Potri.015G053400, Potri.010G116500, Potri.008G091800,
Potri.012G022500, Potri.001G320800, Potri.004G111800, Potri.009G106000, Potri.014G064200, Potri.014G101500, Potri.001G274500, Potri.001G066200, Potri.T058000, Potri.017G080100, Potri.005G018900, Potri.016G057600, Potri.007G080900, Potri.001G383400, Potri.011G041300, Potri.009G097100, Potri.010G178800, Potri.014G147000, Potri.003G224100, Potri.016G058700, Potri.003G018900, Potri.008G041700, Potri.004G084400, Potri.005G216000, Potri.008G117200,
Potri.012G078700, Potri.017G013400, Potri.010G142700, Potri.010G195000, Potri.003G147400, Potri.002G134400, Potri.013G117700, Potri.008G097600, Potri.010G089300, Potri.014G105800, Potri.010G036500, Potri.013G025400, Potri.018G071400, Potri.006G209900, Potri.017G011400, Potri.003G146000, Potri.007G059200, Potri.001G347800, Potri.012G122200, Potri.005G248600, Potri.004G047800, Potri.006G050100, Potri.019G008500, Potri.005G119100, Potri.001G385300,
Potri.012G100100, Potri.001G092700, Potri.007G077300, Potri.006G018100, Potri.015G079800, Potri.015G009700, Potri.006G144700, Potri.001G211900, Potri.009G011200, Potri.002G114100, Potri.002G101100, Potri.014G078100, Potri.005G082100, Potri.002G086100, Potri.004G091200, Potri.001G230000, Potri.018G086900, Potri.008G135900, Potri.018G057200, Potri.006G026600, Potri.001G358900, Potri.010G027400, Potri.010G009000, Potri.010G230500, Potri.001G137700,
Potri.017G034100, Potri.012G069400, Potri.019G054900, Potri.013G062200, Potri.008G031200, Potri.001G348300, Potri.016G139200, Potri.001G334000, Potri.008G206800, Potri.004G220300, Potri.001G308300, Potri.004G017600, Potri.014G081000, Potri.006G030500, Potri.005G250100, Potri.010G038300, Potri.002G116900, Potri.006G176700, Potri.015G089300, Potri.010G135500, Potri.T173900, Potri.003G205700, Potri.003G036300, Potri.T072200, Potri.005G028400,
Potri.002G253200, Potri.008G192000, Potri.015G055600, Potri.010G070600, Potri.001G428600, Potri.008G199700, Potri.015G007000, Potri.001G330400, Potri.002G002500, Potri.003G135100, Potri.001G333700, Potri.001G322900, Potri.001G209500, Potri.006G197500, Potri.001G221500, Potri.016G066800, Potri.004G195300, Potri.018G043100, Potri.010G131200, Potri.014G179700, Potri.013G100900, Potri.018G037400, Potri.007G050200, Potri.006G148600, Potri.014G007100,
Potri.006G268400, Potri.011G028200, Potri.003G023500, Potri.005G093200, Potri.004G232800, Potri.008G069200, Potri.005G063400, Potri.002G264000, Potri.001G182300, Potri.T038000, Potri.018G122400, Potri.005G208400, Potri.005G121300, Potri.003G171300, Potri.007G011900, Potri.015G082800, Potri.001G055200, Potri.019G124600, Potri.002G044100, Potri.002G181400, Potri.005G075500, Potri.019G048200, Potri.018G089400, Potri.005G173000, Potri.015G021300,
Potri.006G208300, Potri.001G082200, Potri.007G004300, Potri.T017100, Potri.010G233500, Potri.004G057500, Potri.005G078500, Potri.015G039500, Potri.001G086900, Potri.011G019800, Potri.015G065300, Potri.018G096900, Potri.011G017200, Potri.001G368900, Potri.010G227500, Potri.011G141700, Potri.018G085600, Potri.014G102000, Potri.006G268700, Potri.010G034800, Potri.012G097000, Potri.017G119200, Potri.007G019400, Potri.001G000500, Potri.002G142800,
Potri.006G022300, Potri.012G044100, Potri.004G177800, Potri.004G198400, Potri.017G026300, Potri.001G293600, Potri.010G102900, Potri.007G108400, Potri.014G003300, Potri.011G012500, Potri.014G198000, Potri.006G187800, Potri.004G097800, Potri.001G437200, Potri.001G072400, Potri.017G126700, Potri.003G110000, Potri.001G402500, Potri.018G054400, Potri.008G034400, Potri.008G104400, Potri.006G013600, Potri.001G431200, Potri.007G094800, Potri.003G092100,
Potri.015G108300, Potri.017G084800, Potri.003G200800, Potri.006G214100, Potri.016G126400, Potri.009G014000, Potri.013G123700, Potri.T109900, Potri.001G352500, Potri.010G089400, Potri.010G252400, Potri.002G043500, Potri.014G130100, Potri.001G208200, Potri.006G169100, Potri.011G038700, Potri.004G208000, Potri.014G062900, Potri.004G048800, Potri.008G212800, Potri.007G043800, Potri.015G073200, Potri.003G089000, Potri.002G215600, Potri.017G080700,
Potri.015G071500, Potri.010G131900, Potri.001G113600, Potri.008G118700, Potri.010G063100, Potri.014G130400, Potri.012G005000, Potri.008G201400, Potri.003G218100, Potri.013G053100, Potri.011G123200, Potri.011G026100, Potri.001G147700, Potri.014G001500, Potri.001G373000, Potri.T039500, Potri.012G073300, Potri.008G139600, Potri.006G191600, Potri.018G097900, Potri.T108100, Potri.014G171900, Potri.008G053000, Potri.001G250400, Potri.001G318700,
Potri.001G227000, Potri.012G027600, Potri.007G069000, Potri.018G139300, Potri.013G009000, Potri.018G118300, Potri.010G215400, Potri.001G089500, Potri.002G175100, Potri.005G141900, Potri.016G004100, Potri.001G294200, Potri.015G025600, Potri.018G105100, Potri.006G271100, Potri.003G078100, Potri.016G098900, Potri.010G204000, Potri.008G057400, Potri.002G112200, Potri.010G215700, Potri.016G083700, Potri.002G108800, Potri.001G114300, Potri.018G072300,
Potri.011G050600, Potri.002G100800, Potri.003G032500, Potri.014G001600, Potri.008G177200, Potri.002G000900, Potri.005G175400, Potri.013G118500, Potri.018G086200, Potri.019G038100, Potri.010G068600, Potri.017G021100, Potri.001G423000, Potri.002G143400, Potri.002G033400, Potri.003G103700, Potri.001G124400, Potri.002G023500, Potri.009G138400, Potri.001G340300, Potri.006G063100, Potri.013G000200, Potri.006G189700, Potri.006G247400, Potri.014G075200,
Potri.013G057900, Potri.001G421400, Potri.T075900, Potri.T115900, Potri.T161300, Potri.010G018900, Potri.015G148300, Potri.019G124100, Potri.019G037900, Potri.013G119900, Potri.001G394200, Potri.011G063400, Potri.012G115800, Potri.013G053900, Potri.009G026300, Potri.004G106800, Potri.014G151600, Potri.003G130300, Potri.007G071400, Potri.008G174800, Potri.016G137000, Potri.017G000800, Potri.017G051200, Potri.014G165000, Potri.003G190900,
Potri.006G153500, Potri.005G154900, Potri.015G127300, Potri.005G186000, Potri.006G210800, Potri.002G043700, Potri.001G125400, Potri.004G096600, Potri.003G000100, Potri.011G035500, Potri.006G241700, Potri.002G064100, Potri.015G081000, Potri.005G155400, Potri.006G000800, Potri.019G079900, Potri.017G045800, Potri.008G039400, Potri.018G073600, Potri.002G033000, Potri.018G043500, Potri.015G056100, Potri.017G128700, Potri.004G161500, Potri.010G033000,
Potri.012G101200, Potri.T160300, Potri.019G062500, Potri.008G041100, Potri.006G254400, Potri.016G035000, Potri.T135000, Potri.014G094300, Potri.001G154900, Potri.005G018000, Potri.012G140800, Potri.010G122000, Potri.T124200, Potri.008G148700, Potri.006G219900, Potri.006G113200, Potri.T107300, Potri.010G219300, Potri.010G102600, Potri.002G223700, Potri.003G000600, Potri.004G044200, Potri.008G155900, Potri.010G104000, Potri.010G075000,
Potri.008G139000, Potri.006G080700, Potri.001G270000, Potri.003G021500, Potri.010G177000, Potri.006G229900, Potri.010G015300, Potri.016G060300, Potri.003G051000, Potri.016G096200, Potri.010G166100, Potri.009G141500, Potri.011G020500, Potri.007G018100, Potri.007G059000, Potri.010G194700, Potri.003G165700, Potri.012G129900, Potri.010G069700, Potri.010G105000, Potri.007G067300, Potri.001G194000, Potri.001G112400, Potri.005G138300, Potri.013G161300,
Potri.005G242600, Potri.005G119900, Potri.016G041100, Potri.011G088200, Potri.011G070300, Potri.008G106300, Potri.009G016800, Potri.001G168700, Potri.013G025600, Potri.016G035700, Potri.001G095800, Potri.002G142400, Potri.017G078800, Potri.006G121700, Potri.006G161700, Potri.002G068900, Potri.018G062300, Potri.009G100100, Potri.002G005000, Potri.007G032500, Potri.006G085400, Potri.011G154900, Potri.006G126500, Potri.014G028400, Potri.007G015900,
Potri.007G009100, Potri.019G045900, Potri.017G108100, Potri.013G122300, Potri.005G058200, Potri.004G230600, Potri.008G186400, Potri.005G195300, Potri.018G108300, Potri.019G024600, Potri.012G075100, Potri.005G110400, Potri.T005700, Potri.018G065800, Potri.006G275500, Potri.017G074100, Potri.010G219500, Potri.019G048700, Potri.004G133500, Potri.007G137800, Potri.T171200, Potri.004G115400, Potri.010G191300, Potri.014G107600, Potri.009G060200,
Potri.004G102100, Potri.001G426000, Potri.013G001300, Potri.019G022100, Potri.018G076600, Potri.010G056200, Potri.001G146500, Potri.011G106900, Potri.007G076700, Potri.012G078600, Potri.019G049900, Potri.011G047400, Potri.008G094300, Potri.010G164200, Potri.005G028100, Potri.009G026800, Potri.T035900, Potri.001G156000, Potri.002G218000, Potri.014G123000, Potri.T152800, Potri.001G345800, Potri.017G013600, Potri.001G267700, Potri.014G174400,
Potri.008G135100, Potri.008G022900, Potri.017G138900, Potri.001G388000, Potri.002G254900, Potri.004G147300, Potri.014G191500, Potri.008G162800, Potri.014G129700, Potri.014G089200, Potri.T047500, Potri.018G068800, Potri.012G048500, Potri.007G044600, Potri.017G116000, Potri.012G004800, Potri.001G128900, Potri.009G121100, Potri.017G051700, Potri.010G068400, Potri.006G051400, Potri.005G196000, Potri.005G226700, Potri.006G134400, Potri.008G096100,
Potri.009G058900, Potri.001G319600, Potri.018G064900, Potri.002G215900, Potri.014G119000, Potri.005G033400, Potri.009G110200, Potri.010G053800, Potri.006G122700, Potri.001G400000, Potri.005G244500, Potri.001G255900, Potri.007G101700, Potri.001G396500, Potri.004G093400, Potri.010G206400, Potri.002G255400, Potri.005G112100, Potri.007G042700, Potri.T174400, Potri.005G092800, Potri.006G008700, Potri.019G087800, Potri.014G145400, Potri.001G440600,
Potri.002G051500, Potri.001G468400, Potri.001G432300, Potri.001G359100, Potri.009G166000, Potri.014G094700, Potri.002G231500, Potri.018G014000, Potri.T008000, Potri.001G189800, Potri.015G070500, Potri.019G027600, Potri.016G042100, Potri.013G048100, Potri.012G008300, Potri.017G068500, Potri.003G116500, Potri.003G167500, Potri.001G229700, Potri.018G043800, Potri.017G102900, Potri.010G092200, Potri.017G098500, Potri.012G123200, Potri.017G005800,
Potri.018G079800, Potri.003G202900, Potri.006G236900, Potri.018G027100, Potri.019G043000, Potri.004G095500, Potri.013G137100, Potri.004G174300, Potri.010G082100, Potri.014G195600, Potri.013G081800, Potri.007G040000, Potri.001G081300, Potri.016G088000, Potri.002G005900, Potri.T143900, Potri.001G413600, Potri.005G007300, Potri.011G020000, Potri.003G000800, Potri.009G065600, Potri.007G140300, Potri.001G380800, Potri.017G087900, Potri.014G154900,
Potri.015G133100, Potri.005G206400, Potri.018G057600, Potri.010G130500, Potri.015G100900, Potri.016G082500, Potri.006G105600, Potri.T140000, Potri.005G000600, Potri.012G077500, Potri.001G051200, Potri.019G130900, Potri.005G237700, Potri.010G088000, Potri.006G203300, Potri.001G232900, Potri.008G128200, Potri.014G076300, Potri.011G145800, Potri.019G122900, Potri.001G162000, Potri.006G242700, Potri.004G193700, Potri.011G163200, Potri.010G140800,
Potri.006G012600, Potri.008G035400, Potri.002G064600, Potri.019G062100, Potri.014G053200, Potri.007G005300, Potri.002G213400, Potri.006G230400, Potri.006G114100, Potri.016G052900, Potri.005G127300, Potri.012G121100, Potri.013G161500, Potri.015G101300, Potri.015G004800, Potri.017G117300, Potri.T037100, Potri.015G127000, Potri.015G136100, Potri.016G097600, Potri.001G399700, Potri.014G017900, Potri.015G045200, Potri.001G327700, Potri.003G172200,
Potri.011G004800, Potri.013G133800, Potri.009G157400, Potri.003G046700, Potri.008G016100, Potri.019G079700, Potri.016G125600, Potri.010G160600, Potri.006G233900, Potri.006G186600, Potri.013G150600, Potri.014G147400, Potri.010G106600, Potri.012G094200, Potri.017G124300, Potri.003G141900, Potri.001G055100, Potri.016G056000, Potri.015G107000, Potri.002G221300, Potri.006G176100, Potri.001G437000, Potri.010G022600, Potri.010G152700, Potri.018G126300,
Potri.018G034700, Potri.012G099100, Potri.003G126800, Potri.010G248100, Potri.011G154200, Potri.006G243300, Potri.019G090900, Potri.001G176200, Potri.011G051300, Potri.001G191500, Potri.009G169000, Potri.004G179300, Potri.003G088800, Potri.001G113200, Potri.001G401100, Potri.012G037900, Potri.T086300, Potri.002G064900, Potri.017G099900, Potri.018G145400, Potri.005G100200, Potri.003G196300, Potri.001G251700, Potri.008G015100, Potri.005G222800
